# beta-Lactam resistance - Actomonas aquatica
KEGG pathway aaqw01501
Organism: Actomonas aquatica (Prokaryotes > Bacteria > Verrucomicrobiota > Actomonas)
Derived from the reference map by orthology, which does not show that the pathway is active here.
Only part of this genome's gene assignments is listed here.
Class: Human Diseases > Drug resistance: antimicrobial

## Interactions and regulation (reference wiring, genes placed by orthology)
- Key: -> activation, -| inhibition, => induced expression, =| repressed expression, --- binding, -+- dissociation, ..> indirect effect, -/- lost interaction, ... state change.
- bla -| beta-Lactam antibiotics
- beta-Lactam antibiotics -| mrdA; the complex of K1X11_006510 [acrB]/K1X11_023350 [acrB] + K1X11_016885 [acrA] + K1X11_002920 [tolC] group (K1X11_002920 [tolC], K1X11_005785 [tolC], K1X11_006875 [tolC], K1X11_011265 [tolC], K1X11_014760 [tolC], K1X11_015320 [tolC], K1X11_016135 [tolC], K1X11_021215 [tolC], K1X11_023355 [tolC])
- beta-Lactam antibiotics -> K1X11_004095 [oppA]/K1X11_004405 [oppD]/K1X11_004410 [oppF] (indirect effect)

## Genes
- K1X11_016885: efflux RND transporter periplasmic adaptor subunit [K03585]
- mrdA (K1X11_021525): penicillin-binding protein 2 [K05515; EC 3.4.16.4]
- K1X11_004410: dipeptide ABC transporter ATP-binding protein [K10823]
- K1X11_002920: outer membrane protein [K12340]
- K1X11_005785: outer membrane protein [K12340]
- K1X11_006875: outer membrane protein [K12340]
- K1X11_011265: outer membrane protein [K12340]
- K1X11_014760: outer membrane protein [K12340]
- K1X11_015320: outer membrane protein [K12340]
- K1X11_016135: outer membrane protein [K12340]
- K1X11_021215: outer membrane protein [K12340]
- K1X11_023355: outer membrane protein [K12340]
- K1X11_004095: peptide ABC transporter substrate-binding protein [K15580]
- K1X11_004405: ABC transporter ATP-binding protein [K15583]
- bla (K1X11_014615): metallo-beta-lactamase class B [K17837; EC 3.5.2.6]
- K1X11_006510: efflux RND transporter permease subunit [K18138]
- K1X11_023350: efflux RND transporter permease subunit [K18138]
